One subsystem of Path2Models BMID000000140639, a genome-scale metabolic model of Entamoeba dispar (strain ATCC PRA-260 / SAW760): 10 reactions and 8 genes.
The model assigns no subsystems; reactions are grouped by the KEGG pathway of their KEGG reaction, so a group may be only a fragment of its pathway. Arrows are two-way because the pipeline did not curate directions.

1. Methylthioadenosine methylthioribohydrolase, EC 3.2.2.16, 3.2.2.9
   adenine + 5-S-methyl-5-thio-alpha-D-ribofuranose ⇌ 5'-S-methyl-5'-thioadenosine + H2O  (intracellular)
   Genes: EDI_026510
   KEGG R01401

2. ATP:L-methionine S-adenosyltransferase, EC 2.5.1.6
   H2O + ATP + L-methionine zwitterion ⇌ diphosphate(3-) + S-adenosyl-L-methionine + phosphate  (intracellular)
   Genes: EDI_134010
   KEGG R00177

3. S-Adenosyl-L-homocysteine homocysteinylribohydrolase, EC 3.2.2.9
   adenine + S-(5-deoxy-D-ribos-5-yl)-L-homocysteine zwitterion ⇌ S-adenosyl-L-homocysteine + H2O  (intracellular)
   Genes: EDI_026510
   KEGG R00194

4. S-Adenosyl-L-homocysteine hydrolase, EC 3.3.1.1
   S-adenosyl-L-homocysteine + H2O ⇌ homocysteine zwitterion + adenosine  (intracellular)
   Genes: EDI_285660
   KEGG R00192

5. O3-acetyl-L-serine:hydrogen-sulfide 2-amino-2-carboxyethyltransferase, EC 2.5.1.47, 2.5.1.49, 2.5.1.65, 4.2.99.8
   acetate + L-cysteine zwitterion ⇌ O-acetyl-L-serine zwitterion + hydrogen sulfide  (intracellular)
   Genes: EDI_052090 or EDI_342060
   KEGG R00897

6. acetyl-CoA:L-serine O-acetyltransferase, EC 2.3.1.30
   CoA + O-acetyl-L-serine zwitterion ⇌ acetyl-CoA(4-) + L-serine  (intracellular)
   Genes: EDI_200910 or EDI_237970
   KEGG R00586

7. L-cysteate:2-oxoglutarate aminotransferase, EC 2.6.1.1
   2-oxoglutarate + L-cysteate(1-) ⇌ 3-sulfonatopyruvate(2-) + L-glutamate  (intracellular)
   Genes: EDI_198870
   KEGG R02433

8. 3-sulfino-L-alanine:2-oxoglutarate aminotransferase, EC 2.6.1.-, 2.6.1.1
   2-oxoglutarate + 3-sulfino-L-alanine ⇌ 3-sulfinyl-pyruvate + L-glutamate  (intracellular)
   Genes: EDI_198870
   KEGG R02619

9. L-Cysteine:2-oxoglutarate aminotransferase, EC 2.6.1.1, 2.6.1.3
   2-oxoglutarate + L-cysteine zwitterion ⇌ 3-mercaptopyruvate + L-glutamate  (intracellular)
   Genes: EDI_198870
   KEGG R00895

10. L-cysteine:2-oxoglutarate aminotransferase, EC 2.6.1.1
   2-oxoglutarate + L-cysteine zwitterion ⇌ 3-mercaptopyruvate + glutamate(1-)  (intracellular)
   Genes: EDI_198870
   KEGG R00896

Subsystem: Cysteine and methionine metabolism